Terpenoid backbone biosynthesis in Streptococcus periodonticum
Subsystem of 2490633.3 (emmamglass/ProbioticsAndWomensHealth), a genome-scale metabolic model of Streptococcus periodonticum. It holds 10 reactions and 9 genes.
The model file names no subsystems; reactions are grouped by the subsystem or pathway that their identifiers have in BiGG, VMH, KEGG or MetaCyc, so a group may be only a fragment of its pathway.
Gene identifiers with a prefix, such as piv:NCTC13079_00754, appear to be sequence matches in KEGG and can belong to other species.

1. (E)-4-hydroxy-3-methylbut-2-en-1-yl diphosphate reductase (rxn26481_c), EC 1.17.1.2
   1-Hydroxy-2-methyl-2-butenyl 4-diphosphate + NADH + H+ → H2O + NAD + DMAPP  (cytosol)
   Genes: piv:NCTC13079_00754 or sth:STH1670

2. Isopentenylpyrophosphate Isomerase (rxn19936_c), EC 5.3.3.2
   Isopentenyldiphosphate ⇌ DMAPP  (cytosol)
   Genes: spei:EHW89_00900 or piv:NCTC13079_01562

3. (2E,6E)-farnesyl diphosphate synthetase (rxn38135_c), EC 2.5.1.1
   Isopentenyldiphosphate + DMAPP → PPi + H+ + Geranyldiphosphate  (cytosol)
   Genes: spei:EHW89_06570

4. (2E,6E)-farnesyl diphosphate synthase (rxn38104_c), EC 2.5.1.10
   Geranyldiphosphate + Isopentenyldiphosphate → Farnesyldiphosphate + PPi + H+  (cytosol)
   Genes: spei:EHW89_06570

5. Trans,Trans-Farnesyl-Diphosphate:Isopentenyl-Diphosphate Farnesyltranstransferase (rxn38099_c), EC 2.5.1.29
   Isopentenyldiphosphate + Farnesyldiphosphate → Geranylgeranyl diphosphate + PPi + H+  (cytosol)
   Genes: spei:EHW89_06570

6. (E)-4-hydroxy-3-methylbut-2-en-1-yl diphosphate reductase (rxn19956_c), EC 1.17.1.2
   NADPH + H+ + 1-Hydroxy-2-methyl-2-butenyl 4-diphosphate → H2O + NADP + Isopentenyldiphosphate  (cytosol)
   Genes: piv:NCTC13079_00754 or sth:STH1670

7. Di-Trans,Poly-Cis-Decaprenyl-Diphosphate:Isopentenyl-Diphosphate (rxn32376_c), EC 2.5.1.31
   7 Isopentenyldiphosphate + trans,trans,cis-Geranylgeranyl diphosphate → Bactoprenyl diphosphate + 7 PPi + 7 H+  (cytosol)
   Genes: spei:EHW89_01110

8. Atp:(R)-5-Phosphomevalonate Phosphotransferase (rxn20592_c), EC 2.7.4.2
   5-phosphomevalonate + ATP + H+ ⇌ 5-diphosphomevalonate + ADP  (cytosol)
   Genes: spei:EHW89_00895

9. Atp:(R)-5-Diphosphomevalonate Carboxy-Lyase (Adding Atp; Isopentenyl-Diphosphate-Forming) (rxn00829_c), EC 4.1.1.33
   5-diphosphomevalonate + ATP → Isopentenyldiphosphate + ADP + Phosphate + CO2  (cytosol)
   Genes: spei:EHW89_00890

10. Hydroxymethylglutaryl-Coa Reductase (rxn37685_c), EC 1.1.1.88
   Mevalonic acid + 2 NAD + CoA ⇌ 2 NADH + 2 H+ + HMG-CoA  (cytosol)
   Genes: spei:EHW89_00905

Genes: spei:EHW89_01110, spei:EHW89_00900, piv:NCTC13079_01562, piv:NCTC13079_00754, sth:STH1670, spei:EHW89_00895, spei:EHW89_00905, spei:EHW89_00890, spei:EHW89_06570